D-alanine biosynthesis in Enterococcus faecium DO

Class: Amino-acid biosynthesis. Proteins placed by automatic annotation (unreviewed entries).

Sub-pathway: D-alanine from L-alanine
Step 1 of 1: alanine racemase (EC 5.1.1.1). Genes: alr (HMPREF0351_10182, I3TYG8)
  L-alanine = D-alanine [RHEA:20249]
